Fatty acid biosynthesis in Quadrisphaera granulorum

Class: Lipid metabolism. Proteins placed by automatic annotation (unreviewed entries).

Member: beta-ketoacyl-[acyl-carrier-protein] synthase III (EC 2.3.1.180). Genes: fabH (BXY45_13222, A0A315ZTV5)
  malonyl-[ACP] + acetyl-CoA + H(+) = 3-oxobutanoyl-[ACP] + CO2 + CoA [RHEA:12080]
Member: beta-ketoacyl-[acyl-carrier-protein] synthase I (EC 2.3.1.41); beta-ketoacyl-[acyl-carrier-protein] synthase II (EC 2.3.1.179). Genes: BXY45_13224 (A0A315ZRH8)
  a fatty acyl-[ACP] + malonyl-[ACP] + H(+) = a 3-oxoacyl-[ACP] + holo-[ACP] + CO2 [RHEA:22836]
  (9Z)-hexadecenoyl-[ACP] + malonyl-[ACP] + H(+) = 3-oxo-(11Z)-octadecenoyl-[ACP] + holo-[ACP] + CO2 [RHEA:55040]
Other members. Genes: acpP (BXY45_13223, A0A315ZRI5)
